adenine and adenosine salvage I in Paragemmobacter aquarius
Subsystem of Gemmobacter-aquarius (paromita98/RECONSTRUCTION-OF-GENOME-SCALE-METABOLIC-MODEL), a genome-scale metabolic model of Paragemmobacter aquarius. It holds 15 reactions and 4 genes.

1. Adenosine:phosphate alpha-D-ribosyltransferase (rxn01138_c0), EC 2.4.2.1
   Phosphate + Adenosine ⇌ Adenine + Ribose 1-phosphate  (cytosol)
   Genes: NZ_CP028918_1_2702678_2703361
   KEGG R01561; MetaNetX MNXR103343

2. AMP:diphosphate phospho-D-ribosyltransferase (rxn00139_c0), EC 2.4.2.7
   Adenine + PRPP → PPi + H+ + AMP  (cytosol)
   Genes: NZ_CP028918_1_2395197_2395736
   KEGG R00190; MetaNetX MNXR95482

3. Deoxyadenosine:orthophosphate ribosyltransferase (rxn01859_c0), EC 2.4.2.1
   Phosphate + Deoxyadenosine ⇌ Adenine + deoxyribose-1-phosphate  (cytosol)
   Genes: NZ_CP028918_1_2702678_2703361
   KEGG R02557; MetaNetX MNXR103344

4. Deoxyguanosine:orthophosphate ribosyltransferase (rxn01446_c0), EC 2.4.2.2, 2.4.2.4
   Phosphate + Deoxyguanosine ⇌ Guanine + deoxyribose-1-phosphate  (cytosol)
   Genes: NZ_CP028918_1_2702678_2703361 or NZ_CP028918_1_2768759_2767578
   KEGG R01969; MetaNetX MNXR103346

5. GMP:diphosphate 5-phospho-alpha-D-ribosyltransferase (rxn00915_c0), EC 2.4.2.22
   PRPP + Guanine → PPi + H+ + GMP  (cytosol)
   Genes: NZ_CP028918_1_1544379_1543876 or NZ_CP028918_1_2395197_2395736
   KEGG R01229; MetaNetX MNXR100409

6. guanosine:phosphate alpha-D-ribosyltransferase (rxn01548_c0), EC 2.4.2.1
   Phosphate + Guanosine ⇌ Ribose 1-phosphate + Guanine  (cytosol)
   Genes: NZ_CP028918_1_2702678_2703361
   KEGG R02147; MetaNetX MNXR103345

7. inosine:phosphate alpha-D-ribosyltransferase (rxn01358_c0), EC 2.4.2.1
   Phosphate + Inosine ⇌ Ribose 1-phosphate + HYXN  (cytosol)
   Genes: NZ_CP028918_1_2702678_2703361
   KEGG R01863; MetaNetX MNXR103347

8. Deoxyinosine:orthophosphate ribosyltransferase (rxn01985_c0), EC 2.4.2.2, 2.4.2.4
   Phosphate + Deoxyinosine ⇌ HYXN + deoxyribose-1-phosphate  (cytosol)
   Genes: NZ_CP028918_1_2702678_2703361 or NZ_CP028918_1_2768759_2767578
   KEGG R02748; MetaNetX MNXR103348

9. deoxyuridine:orthophosphate 2-deoxy-D-ribosyltransferase (rxn01799_c0), EC 2.4.2.2, 2.4.2.4
   Phosphate + Deoxyuridine ⇌ Uracil + deoxyribose-1-phosphate  (cytosol)
   Genes: NZ_CP028918_1_2702678_2703361 or NZ_CP028918_1_2768759_2767578
   KEGG R02484; MetaNetX MNXR97818

10. purine-nucleoside:phosphate ribosyltransferase (rxn01684_c0), EC 2.4.2.1
   Phosphate + Nebularine ⇌ Ribose 1-phosphate + Purine  (cytosol)
   Genes: NZ_CP028918_1_2702678_2703361
   KEGG R08368; MetaNetX MNXR103350

11. N-Ribosylnicotinamide:orthophosphate ribosyltransferase (rxn01646_c0), EC 2.4.2.1
   Phosphate + N-Ribosylnicotinamide → H+ + Ribose 1-phosphate + Nicotinamide  (cytosol)
   Genes: NZ_CP028918_1_2702678_2703361
   KEGG R02294; MetaNetX MNXR103048

12. Nicotinate D-ribonucleoside:orthophosphate ribosyltransferase (rxn01647_c0), EC 2.4.2.1
   Phosphate + Nicotinate D-ribonucleoside → H+ + Ribose 1-phosphate + Niacin  (cytosol)
   Genes: NZ_CP028918_1_2702678_2703361
   KEGG R02295; MetaNetX MNXR102011

13. Xanthosine:orthophosphate ribosyltransferase (rxn01649_c0), EC 2.4.2.1
   Phosphate + Xanthosine → Ribose 1-phosphate + XAN  (cytosol)
   Genes: NZ_CP028918_1_2702678_2703361
   KEGG R02297; MetaNetX MNXR103349

14. 1-(5'-Phosphoribosyl)-5-amino-4-imidazolecarboxamide:pyrophosphate phosphoribosyltransferase (rxn03039_c0), EC 2.4.2.7
   PRPP + 5-Amino-4-imidazolecarboxyamide → PPi + H+ + AICAR  (cytosol)
   Genes: NZ_CP028918_1_2395197_2395736
   KEGG R04378; MetaNetX MNXR95483

15. adenine phosphoribosyltransferase (rxn12778_c0), EC 2.4.2.7
   PPi + H+ + AICAR ⇌ PRPP + C04051  (cytosol)
   Genes: NZ_CP028918_1_2395197_2395736
   KEGG R04378; MetaNetX MNXR95483

Genes: NZ_CP028918_1_2395197_2395736, NZ_CP028918_1_1544379_1543876, NZ_CP028918_1_2702678_2703361, NZ_CP028918_1_2768759_2767578